A KEGG organism pathway
Organism: Salmo trutta (river trout) (Eukaryotes > Animals > Fishes > other Teleostei)
Genes are placed on KEGG's reference pathway by orthology. The organism may not use every step.

Interactions and regulation (reference wiring, genes placed by orthology)
- calml6 group (calml6, calm3b, calm1, calm3a, calm2a, calml4b, 115153074 [CALM], 115158469 [CALM], 115166807 [CALM], 115172411 [CALM], 115174612 [CALM], 115203522 [CALM], 115204259 [CALM], 115205945 [CALM]) binds myo3b/myo3a.
- myo3b/myo3a binds 115171827 [ACTB_G1] group (115171827 [ACTB_G1], 115188892 [ACTB_G1], 115188893 [ACTB_G1], 115207367 [ACTB_G1]).
- gng13b group (gng13b, 115149346 [GNAQ], 115159209 [GNAQ], 115164831 [GNAQ], 115199825 [GNAQ], 115158917 [GNG13], 115188940 [GNG13], 115189506 [GNG13]) activates plcb2 group (plcb2, 115172491 [PLCB], 115172765 [PLCB], 115174482 [PLCB], 115174483 [PLCB], 115184997 [PLCB], 115198619 [PLCB], 115199598 [PLCB]).
- plcb2 group activates Diacylglycerol and D-myo-Inositol 1,4,5-trisphosphate.
- Diacylglycerol activates prkcab group (prkcab, 115177626 [PRKCA], 115205322 [PRKCA], 115208609 [PRKCA]).
- prkcab group activates 115206808 [TRPC4] by phosphorylation.
- D-myo-Inositol 1,4,5-trisphosphate activates 115150503 [ITPR1] group (115150503 [ITPR1], 115150859 [ITPR1], 115207563 [ITPR1], 115207911 [ITPR1]).
- Arachidonate activates 115206808 [TRPC4].
- Calcium cation activates prkcab group.
- Calcium cation binds calml6 group.
- Calcium cation acts indirectly on 115206808 [TRPC4].

Genes
- 115160295: beta-adrenergic receptor kinase 2-like [K00910; EC 2.7.11.15]
- grk3 (115203881): beta-adrenergic receptor kinase 2 [K00910; EC 2.7.11.15]
- calml6 (115150950): LOW QUALITY PROTEIN: calmodulin-like protein 6 [K02183]
- 115153074: calmodulin [K02183]
- calm3b (115154660): calmodulin [K02183]
- 115158469: calmodulin [K02183]
- calm1 (115162136): calmodulin-1 [K02183]
- calm3a (115162984): calmodulin 3a (phosphorylase kinase, delta) [K02183]
- 115166807: calmodulin-like protein 4 isoform X1 [K02183]
- 115172411: calmodulin [K02183]
- 115174612: calmodulin [K02183]
- calm2a (115193937): calmodulin 2a (phosphorylase kinase, delta) [K02183]
- calml4b (115197130): calmodulin-like protein 4 isoform X1 [K02183]
- 115203522: calmodulin-like protein 4 [K02183]
- 115204259: calmodulin-A isoform X1 [K02183]
- 115205945: calmodulin [K02183]
- prkcab (115171658): protein kinase C alpha type-like [K02677; EC 2.7.11.13]
- 115177626: protein kinase C alpha type-like [K02677; EC 2.7.11.13]
- 115205322: protein kinase C alpha type-like isoform X1 [K02677; EC 2.7.11.13]
- 115208609: protein kinase C alpha type isoform X1 [K02677; EC 2.7.11.13]
- 115153189: calcium/calmodulin-dependent protein kinase type II subunit gamma-like isoform X1 [K04515; EC 2.7.11.17]
- 115154883: calcium/calmodulin-dependent protein kinase type II subunit alpha isoform X1 [K04515; EC 2.7.11.17]
- 115156739: calcium/calmodulin-dependent protein kinase type II delta 1 chain-like isoform X1 [K04515; EC 2.7.11.17]
- camk2b2 (115159892): calcium/calmodulin-dependent protein kinase type II subunit beta-like [K04515; EC 2.7.11.17]
- 115164110: calcium/calmodulin-dependent protein kinase type II subunit beta isoform X1 [K04515; EC 2.7.11.17]
- 115180818: calcium/calmodulin-dependent protein kinase type II delta 2 chain-like [K04515; EC 2.7.11.17]
- 115189418: calcium/calmodulin-dependent protein kinase type II delta chain-like isoform X1 [K04515; EC 2.7.11.17]
- camk2g2 (115193805): calcium/calmodulin-dependent protein kinase type II subunit gamma isoform X1 [K04515; EC 2.7.11.17]
- 115194123: calcium/calmodulin-dependent protein kinase type II delta 1 chain isoform X1 [K04515; EC 2.7.11.17]
- 115198135: calcium/calmodulin-dependent protein kinase type II delta 1 chain isoform X1 [K04515; EC 2.7.11.17]
- 115200524: calcium/calmodulin-dependent protein kinase type II subunit beta-like [K04515; EC 2.7.11.17]
- 115201212: calcium/calmodulin-dependent protein kinase type II subunit gamma-like isoform X1 [K04515; EC 2.7.11.17]
- 115203793: calcium/calmodulin-dependent protein kinase type II subunit beta-like isoform X1 [K04515; EC 2.7.11.17]
- 115204505: calcium/calmodulin-dependent protein kinase type II subunit alpha-like isoform X1 [K04515; EC 2.7.11.17]
- 115158917: guanine nucleotide-binding protein G(I)/G(S)/G(O) subunit gamma-13 [K04547]
- 115188940: guanine nucleotide-binding protein G(I)/G(S)/G(O) subunit gamma-13 [K04547]
- gng13b (115189487): guanine nucleotide-binding protein G(I)/G(S)/G(O) subunit gamma-13 [K04547]
- 115189506: guanine nucleotide-binding protein G(I)/G(S)/G(O) subunit gamma-13 [K04547]
- 115149346: guanine nucleotide-binding protein G(q) subunit alpha [K04634]
- 115159209: guanine nucleotide-binding protein G(q) subunit alpha [K04634]
- 115164831: guanine nucleotide-binding protein G(q) subunit alpha [K04634]
- 115199825: guanine nucleotide-binding protein G(q) subunit alpha [K04634]
- 115150503: inositol 1,4,5-triphosphate receptor type 1 [K04958]
- 115150859: inositol 1,4,5-triphosphate receptor type 1 [K04958]
- 115207563: inositol 1,4,5-triphosphate receptor type 1 [K04958]
- 115207911: inositol 1,4,5-triphosphate receptor type 1 [K04958]
- 115206808: short transient receptor potential channel 4-like [K04967]
- 115171827: actin, non-muscle 6.2 [K05692]
- 115188892: actin, cytoplasmic 1 [K05692]
- 115188893: actin, cytoplasmic 1 [K05692]
- 115207367: actin, non-muscle 6.2 [K05692]
- plcb2 (115162398): 1-phosphatidylinositol 4,5-bisphosphate phosphodiesterase beta-2 [K05858; EC 3.1.4.11]
- 115172491: phosphatidylinositol phospholipase C, beta [K05858; EC 3.1.4.11]
- 115172765: phosphatidylinositol phospholipase C, beta [K05858; EC 3.1.4.11]
- 115174482: phosphatidylinositol phospholipase C, beta [K05858; EC 3.1.4.11]
- 115174483: phosphatidylinositol phospholipase C, beta [K05858; EC 3.1.4.11]
- 115184997: phosphatidylinositol phospholipase C, beta [K05858; EC 3.1.4.11]
- 115198619: phosphatidylinositol phospholipase C, beta [K05858; EC 3.1.4.11]
- 115199598: phosphatidylinositol phospholipase C, beta [K05858; EC 3.1.4.11]
- myo3b (115160747): myosin-IIIb isoform X1 [K08834; EC 2.7.11.1]
- myo3a (115195688): myosin-IIIa-like [K08834; EC 2.7.11.1]
- 115167579: sn1-specific diacylglycerol lipase alpha-like [K13806; EC 3.1.1.116]
- ppef1 (115188751): LOW QUALITY PROTEIN: serine/threonine-protein phosphatase with EF-hands 1-like [K13807; EC 3.1.3.16]

This pathway is Phototransduction - fly - Salmo trutta (river trout).
KEGG pathway stru04745
Class: Organismal Systems > Sensory system
